# Galactose metabolism - Musa acuminata (dessert banana)
KEGG pathway mus00052
Organism: Musa acuminata (dessert banana) (Eukaryotes > Plants > Monocots > Banana family)
Derived from the reference map by orthology, which does not show that the pathway is active here.
Class: Metabolism > Carbohydrate metabolism

[Galactose degradation, Leloir pathway, galactose => alpha-D-glucose-1P (module M00632, partly present)]
1. D-Galactose <=> alpha-D-Galactose (R10619, EC 5.1.3.3). Catalysed by aldose 1-epimerase: 103988770, 103997662, 103985428, 103995520.
2. alpha-D-Galactose => alpha-D-Galactose 1-phosphate. Reaction R01092. No gene is listed for this step.
3. alpha-D-Galactose 1-phosphate + UDP-glucose <=> UDP-alpha-D-galactose + D-Glucose 1-phosphate. UDP-glucose + alpha-D-Galactose 1-phosphate <=> D-Glucose 1-phosphate + UDP-alpha-D-galactose (R00955, EC 2.7.7.12). Catalysed by UDPglucose--hexose-1-phosphate uridylyltransferase: 103983783.
4. UDP-alpha-D-galactose <=> UDP-glucose. UDP-glucose <=> UDP-alpha-D-galactose (R00291, EC 5.1.3.2). Catalysed by UDP-glucose 4-epimerase: 103997071, 103980232, 103989150, 103996553, 103984746, 103996107, 103984872, 103978462, 103988808, 103994083.

[Further reactions]
- D-Tagatose 6-phosphate <=> D-Tagatose 1,6-bisphosphate. D-Tagatose 6-phosphate + ATP <=> D-Tagatose 1,6-bisphosphate + ADP (R03236, EC 2.7.1.11). Catalysed by 6-phosphofructokinase 1: 103975363, 103991413, 103980383, 103991594, 103980923, 103998455, 103985498, 103991404, 103987723, 103974158.
- D-Tagatose 6-phosphate <=> D-Tagatose 1,6-bisphosphate. CTP + D-Tagatose 6-phosphate <=> CDP + D-Tagatose 1,6-bisphosphate (R03237, EC 2.7.1.11). Catalysed by 6-phosphofructokinase 1: 103975363, 103991413, 103980383, 103991594, 103980923, 103998455, 103985498, 103991404, 103987723, 103974158.
- D-Tagatose 6-phosphate <=> D-Tagatose 1,6-bisphosphate. UTP + D-Tagatose 6-phosphate <=> UDP + D-Tagatose 1,6-bisphosphate (R03238, EC 2.7.1.11). Catalysed by 6-phosphofructokinase 1: 103975363, 103991413, 103980383, 103991594, 103980923, 103998455, 103985498, 103991404, 103987723, 103974158.
- D-Tagatose 6-phosphate <=> D-Tagatose 1,6-bisphosphate. ITP + D-Tagatose 6-phosphate <=> IDP + D-Tagatose 1,6-bisphosphate (R03239, EC 2.7.1.11). Catalysed by 6-phosphofructokinase 1: 103975363, 103991413, 103980383, 103991594, 103980923, 103998455, 103985498, 103991404, 103987723, 103974158.
- alpha-D-Galactose 1-phosphate <=> UDP-alpha-D-galactose. UTP + alpha-D-Galactose 1-phosphate <=> Diphosphate + UDP-alpha-D-galactose (R00502, EC 2.7.7.64). Catalysed by UDP-sugar pyrophosphorylase: 103985547, 103997892.
- Lactose => alpha-D-Glucose + D-Galactose. Lactose + H2O <=> alpha-D-Glucose + D-Galactose (R01678, EC 3.2.1.23). Catalysed by beta-galactosidase: 103971939; beta-galactosidase: 103984706.
- alpha-D-Glucose <=> alpha-D-Glucose 6-phosphate. ATP + alpha-D-Glucose <=> ADP + alpha-D-Glucose 6-phosphate (R01786, EC 2.7.1.1). Catalysed by hexokinase: 103995938, 103979715, 103989133, 103996098, 103988247, 103978458, 103970509, 103974858, 103988590.
- Galactan => D-Galactose. Galactan + H2O <=> D-Galactose + Galactan (R01105, EC 3.2.1.23). Catalysed by beta-galactosidase: 103971939.
- UDP-alpha-D-galactose => alpha-D-Galactosyl-(1->3)-1D-myo-inositol. UDP-alpha-D-galactose + myo-Inositol <=> UDP + alpha-D-Galactosyl-(1->3)-1D-myo-inositol (R01192, EC 2.4.1.123). Catalysed by inositol 3-alpha-galactosyltransferase: 103993314, 103997132, 103971608, 103989221.
- alpha-D-Galactosyl-(1->3)-1D-myo-inositol <=> D-Galactose + myo-Inositol. alpha-D-Galactosyl-(1->3)-1D-myo-inositol + H2O <=> myo-Inositol + D-Galactose (R01194, EC 3.2.1.22). Catalysed by alpha-galactosidase: 103982384, 103987929, 103975852, 103996513, 103985882, 103974157, 103972718, 103983387.
- Sucrose + alpha-D-Galactosyl-(1->3)-1D-myo-inositol => Raffinose. alpha-D-Galactosyl-(1->3)-1D-myo-inositol + Sucrose <=> myo-Inositol + Raffinose (R02411, EC 2.4.1.82). Catalysed by raffinose synthase: 103983021, 103990072, 103990888, 103980329, 103987336.
- Raffinose => Sucrose. Raffinose + H2O <=> D-Galactose + Sucrose (R01103, EC 3.2.1.22). Catalysed by alpha-galactosidase: 103982384, 103987929, 103975852, 103996513, 103985882, 103974157, 103972718, 103983387.
- Sucrose => D-Glucose + D-Fructose. Sucrose + H2O <=> D-Fructose + D-Glucose (R00801, EC 3.2.1.20, 3.2.1.26). Catalysed by alpha-glucosidase: 103979031, 103972433; beta-fructofuranosidase: INV-V (103972079), 103982385, 103985724, 103987700, 103975097.
- Raffinose => Melibiose. Raffinose + H2O <=> Melibiose + D-Fructose (R02410, EC 3.2.1.26). Catalysed by beta-fructofuranosidase: INV-V, 103982385, 103985724, 103987700, 103975097.
- Melibiose => D-Galactose + D-Glucose. Melibiose + H2O <=> D-Galactose + D-Glucose (R01101, EC 3.2.1.22). Catalysed by alpha-galactosidase: 103982384, 103987929, 103975852, 103996513, 103985882, 103974157, 103972718, 103983387.
- Raffinose => Stachyose. alpha-D-Galactosyl-(1->3)-1D-myo-inositol + Raffinose <=> myo-Inositol + Stachyose (R03418, EC 2.4.1.67). Catalysed by stachyose synthetase: 103971489.
- Stachyose => D-Galactose + Raffinose. Stachyose + H2O <=> Raffinose + D-Galactose (R03634, EC 3.2.1.22). Catalysed by alpha-galactosidase: 103982384, 103987929, 103975852, 103996513, 103985882, 103974157, 103972718, 103983387.
- Stachyose => D-Gal alpha 1->6D-Gal alpha 1->6D-Glucose. Stachyose + H2O <=> D-Gal alpha 1->6D-Gal alpha 1->6D-Glucose + D-Fructose (R03635, EC 3.2.1.26). Catalysed by beta-fructofuranosidase: INV-V, 103982385, 103985724, 103987700, 103975097.
- D-Gal alpha 1->6D-Gal alpha 1->6D-Glucose => Melibiose + D-Galactose. D-Gal alpha 1->6D-Gal alpha 1->6D-Glucose + H2O <=> D-Galactose + Melibiose (R05549, EC 3.2.1.22). Catalysed by alpha-galactosidase: 103982384, 103987929, 103975852, 103996513, 103985882, 103974157, 103972718, 103983387.
- D-Glucose 1-phosphate <=> UDP-glucose. UTP + D-Glucose 1-phosphate <=> Diphosphate + UDP-glucose (R00289, EC 2.7.7.64, 2.7.7.9). Catalysed by UTP--glucose-1-phosphate uridylyltransferase: 103978691, MWUGPA (103998808); UDP-sugar pyrophosphorylase: 103985547, 103997892.
- D-Glucose 1-phosphate <=> alpha-D-Glucose 6-phosphate (R00959, EC 5.4.2.2). Catalysed by phosphoglucomutase: 103995810, 103994987, 103976168.
- 3-beta-D-Galactosyl-sn-glycerol <=> Glycerol + D-Galactose. 3-beta-D-Galactosyl-sn-glycerol + H2O <=> D-Galactose + Glycerol (R01104, EC 3.2.1.22). Catalysed by alpha-galactosidase: 103982384, 103987929, 103975852, 103996513, 103985882, 103974157, 103972718, 103983387.
- Epimelibiose <=> D-Mannose + D-Galactose. Epimelibiose + H2O <=> D-Mannose + D-Galactose (R01329, EC 3.2.1.22). Catalysed by alpha-galactosidase: 103982384, 103987929, 103975852, 103996513, 103985882, 103974157, 103972718, 103983387.
- Melibiitol <=> D-Sorbitol + D-Galactose. Melibiitol + H2O <=> D-Sorbitol + D-Galactose (R02926, EC 3.2.1.22). Catalysed by alpha-galactosidase: 103982384, 103987929, 103975852, 103996513, 103985882, 103974157, 103972718, 103983387.
